Cell wall organisation > hemicellulose > xylan
Physcomitrium patens, MapMan bin assignment (PLAZA 5.0)

Identifier: 21.2.2
Parent bin: Cell wall organisation > hemicellulose
Child terms with annotated genes: Cell wall organisation > hemicellulose > xylan > biosynthesis (16); Cell wall organisation > hemicellulose > xylan > modification and degradation (6)

Cell wall organisation > hemicellulose > xylan > biosynthesis (16):
- LOC112277497 (putative galacturonosyltransferase-like 6)
- LOC112278175 (putative glucuronosyltransferase Os03g0107900)
- LOC112279081 (putative glucuronosyltransferase 47 A)
- LOC112279312 (putative glucuronosyltransferase Os03g0107900)
- LOC112279472 (uncharacterized LOC112279472)
- LOC112279794 (putative UDP-glucuronate:xylan alpha-glucuronosyltransferase 3)
- LOC112280053 (putative beta-1,4-xylosyltransferase IRX9H)
- LOC112281542 (putative glucuronosyltransferase Os03g0107900)
- LOC112282948 (putative galacturonosyltransferase-like 6)
- LOC112286342 (beta-1,4-xylosyltransferase IRX14)
- LOC112290416 (putative beta-1,4-xylosyltransferase IRX9H)
- LOC112290517 (uncharacterized LOC112290517)
- LOC112291993 (putative beta-1,4-xylosyltransferase IRX14H)
- LOC112293776 (putative galacturonosyltransferase-like 3)
- LOC112295452 (putative beta-1,4-xylosyltransferase IRX14)
- Pp3c16_25090

Cell wall organisation > hemicellulose > xylan > modification and degradation (6):
- LOC112274978 (endo-1,4-beta-xylanase 3)
- LOC112280032 (protein REDUCED WALL ACETYLATION 4)
- Pp3c13_11924
- Pp3c13_11920
- Pp3c26_14520
- LOC112294935 (endo-1,4-beta-xylanase 3)
